A KEGG organism pathway
Organism: Corynebacterium freiburgense (Prokaryotes > Bacteria > Actinomycetota > Corynebacterium)
Genes are placed on KEGG's reference pathway by orthology. The organism may not use every step.

Reactions:
- L-Aspartate => 4-Phospho-L-aspartate. ATP + L-Aspartate <=> ADP + 4-Phospho-L-aspartate (R00480, EC 2.7.2.4). Catalysed by aspartate kinase: lysC (CFREI_00655).
- Pyruvate + L-Aspartate 4-semialdehyde => (2S,4S)-4-Hydroxy-2,3,4,5-tetrahydrodipicolinate. L-Aspartate 4-semialdehyde + Pyruvate <=> (2S,4S)-4-Hydroxy-2,3,4,5-tetrahydrodipicolinate + H2O (R10147, EC 4.3.3.7). Catalysed by 4-hydroxy-tetrahydrodipicolinate synthase: dapA1 (CFREI_08240), dapA2 (CFREI_08465).
- (2S,4S)-4-Hydroxy-2,3,4,5-tetrahydrodipicolinate => 2,3,4,5-Tetrahydrodipicolinate. 2,3,4,5-Tetrahydrodipicolinate + NAD+ + H2O <=> (2S,4S)-4-Hydroxy-2,3,4,5-tetrahydrodipicolinate + NADH + H+ (R04198, EC 1.17.1.8). Catalysed by 4-hydroxy-tetrahydrodipicolinate reductase: dapB (CFREI_08250).
- (2S,4S)-4-Hydroxy-2,3,4,5-tetrahydrodipicolinate => 2,3,4,5-Tetrahydrodipicolinate. 2,3,4,5-Tetrahydrodipicolinate + NADP+ + H2O <=> (2S,4S)-4-Hydroxy-2,3,4,5-tetrahydrodipicolinate + NADPH + H+ (R04199, EC 1.17.1.8). Catalysed by 4-hydroxy-tetrahydrodipicolinate reductase: dapB.

Other genes on the map:
- asd (CFREI_00670): Aspartate-semialdehyde dehydrogenase [K00133; EC 1.2.1.11]

Name of this pathway: Monobactam biosynthesis - Corynebacterium freiburgense
KEGG pathway cfg00261
Class: Metabolism > Biosynthesis of other secondary metabolites

Monobactams are beta-lactam antibiotics containing a monocyclic beta-lactam nucleus, which is structurally different from penicillin and cephalosporin core structures with another fused ring. This diagram shows biosynthesis of nocardicin A, a naturally occurring monobactam, via the pentapeptide formed by condensation of L-4-hydroxyphenylglycine (L-pHPG), L-arginine and L-serine. Other naturally occurring monobactams are also shown but the biosynthetic pathway is not yet fully characterized. Sulfazecin and other 3-aminomonobactamic acid derivatives are derived from serine or threonine, and tabtoxinine-beta-lactam is a phytotoxin. Aztreonam, a synthetic monobactam originally isolated as SQ 26,180 from Chromobacterium violaceum, is the first clinically used monobactam.
